Lipoprotein biosynthesis (signal peptide cleavage) in Lactiplantibacillus xiangfangensis

Class: Protein modification. Proteins placed by automatic annotation (unreviewed entries).

Other members. Genes: lspA (IV64_GL000614, A0A0R2M7W0)
